Pathway: Amino sugar and nucleotide sugar metabolism - Ruania alkalisoli
KEGG pathway halt00520
Organism: Ruania alkalisoli (Prokaryotes > Bacteria > Actinomycetota > Ruania)
Projected from a reference pathway through KEGG orthologs, so not all of it need apply to this organism.
Class: Metabolism > Carbohydrate metabolism

UDP-MurNAc biosynthesis, Fru-6P => UDP-MurNAc (module M00995, complete in this genome):
1. D-Fructose 6-phosphate => D-Glucosamine 6-phosphate. L-Glutamine + D-Fructose 6-phosphate <=> L-Glutamate + D-Glucosamine 6-phosphate (R00768, EC 2.6.1.16). Catalysed by glutamine---fructose-6-phosphate transaminase (isomerizing): glmS (IM660_15040).
2. D-Glucosamine 6-phosphate <=> alpha-D-Glucosamine 1-phosphate. alpha-D-Glucosamine 1-phosphate <=> D-Glucosamine 6-phosphate (R02060, EC 5.4.2.10). Catalysed by phosphoglucosamine mutase: IM660_15075.
3. alpha-D-Glucosamine 1-phosphate => N-Acetyl-alpha-D-glucosamine 1-phosphate. Acetyl-CoA + alpha-D-Glucosamine 1-phosphate <=> CoA + N-Acetyl-alpha-D-glucosamine 1-phosphate (R05332, EC 2.3.1.157). Catalysed by bifunctional UDP-N-acetylglucosamine pyrophosphorylase / glucosamine-1-phosphate N-acetyltransferase: glmU (IM660_05090).
4. N-Acetyl-alpha-D-glucosamine 1-phosphate => UDP-N-acetyl-alpha-D-glucosamine. UTP + N-Acetyl-alpha-D-glucosamine 1-phosphate <=> Diphosphate + UDP-N-acetyl-alpha-D-glucosamine (R00416, EC 2.7.7.23). Catalysed by bifunctional UDP-N-acetylglucosamine pyrophosphorylase / glucosamine-1-phosphate N-acetyltransferase: glmU.
5. UDP-N-acetyl-alpha-D-glucosamine => UDP-N-acetyl-3-(1-carboxyvinyl)-D-glucosamine. Phosphoenolpyruvate + UDP-N-acetyl-alpha-D-glucosamine <=> UDP-N-acetyl-3-(1-carboxyvinyl)-D-glucosamine + Orthophosphate (R00660, EC 2.5.1.7). Catalysed by UDP-N-acetylglucosamine 1-carboxyvinyltransferase: IM660_14680, murA (IM660_12440).
6. UDP-N-acetyl-3-(1-carboxyvinyl)-D-glucosamine => UDP-N-acetylmuramate. UDP-N-acetylmuramate + NAD+ <=> UDP-N-acetyl-3-(1-carboxyvinyl)-D-glucosamine + NADH + H+ (R03191, EC 1.3.1.98). Catalysed by UDP-N-acetylmuramate dehydrogenase: IM660_15380. Alternatively: UDP-N-acetylmuramate + NADP+ <=> UDP-N-acetyl-3-(1-carboxyvinyl)-D-glucosamine + NADPH + H+ (R03192, EC 1.3.1.98). Catalysed by UDP-N-acetylmuramate dehydrogenase: IM660_15380.

UDP-Glc biosynthesis, Glc => UDP-Glc (module M00549, complete in this genome):
1. alpha-D-Glucose => alpha-D-Glucose 6-phosphate. ATP + alpha-D-Glucose <=> ADP + alpha-D-Glucose 6-phosphate (R01786, EC 2.7.1.2). Catalysed by glucokinase: IM660_04240, IM660_08565, IM660_19465. Alternatively: Polyphosphate + alpha-D-Glucose <=> Polyphosphate + alpha-D-Glucose 6-phosphate (R02189, EC 2.7.1.63). Catalysed by polyphosphate glucokinase: IM660_15095, IM660_10710.
2. alpha-D-Glucose 6-phosphate <=> D-Glucose 1-phosphate. D-Glucose 1-phosphate <=> alpha-D-Glucose 6-phosphate (R00959, EC 5.4.2.2). Catalysed by phosphoglucomutase: IM660_02515.
3. D-Glucose 1-phosphate <=> UDP-glucose. UTP + D-Glucose 1-phosphate <=> Diphosphate + UDP-glucose (R00289, EC 2.7.7.9). Catalysed by UTP--glucose-1-phosphate uridylyltransferase: IM660_04385.

GDP-Man biosynthesis, Fru-6P => GDP-Man (module M01000, complete in this genome):
1. D-Fructose 6-phosphate <=> D-Mannose 6-phosphate. D-Mannose 6-phosphate <=> D-Fructose 6-phosphate (R00772, EC 5.3.1.8). Catalysed by mannose-6-phosphate isomerase: IM660_04245, IM660_11510, manA (IM660_13955).
2. D-Mannose 6-phosphate <=> D-Mannose 1-phosphate (R01818, EC 5.4.2.8). Catalysed by phosphomannomutase: IM660_05640, IM660_13920.
3. D-Mannose 1-phosphate <=> GDP-mannose. GTP + D-Mannose 1-phosphate <=> Diphosphate + GDP-mannose (R00885, EC 2.7.7.13). Catalysed by mannose-1-phosphate guanylyltransferase: IM660_05510.

UDP-Gal biosynthesis, Gal => UDP-Gal (module M00554, complete in this genome):
1. alpha-D-Galactose => alpha-D-Galactose 1-phosphate. ATP + alpha-D-Galactose <=> ADP + alpha-D-Galactose 1-phosphate (R01092, EC 2.7.1.6). Catalysed by galactokinase: galK (IM660_05490).
2. alpha-D-Galactose 1-phosphate <=> UDP-alpha-D-galactose. UDP-glucose + alpha-D-Galactose 1-phosphate <=> D-Glucose 1-phosphate + UDP-alpha-D-galactose (R00955, EC 2.7.7.12). Catalysed by UDPglucose--hexose-1-phosphate uridylyltransferase: galT (IM660_05495).

Further reactions:
UDP-glucose => UDP-glucuronate. UDP-glucose + H2O + 2 NAD+ <=> UDP-glucuronate + 2 NADH + 2 H+ (R00286, EC 1.1.1.22). Catalysed by UDPglucose 6-dehydrogenase: IM660_13910.
UDP-glucose <=> UDP-alpha-D-galactose (R00291, EC 5.1.3.2). Catalysed by UDP-glucose 4-epimerase: galE (IM660_16530), galE (IM660_07275).
D-Glucosamine 6-phosphate => D-Fructose 6-phosphate. D-Glucosamine 6-phosphate + H2O <=> D-Fructose 6-phosphate + Ammonia (R00765, EC 3.5.99.6). Catalysed by glucosamine-6-phosphate deaminase: nagB (IM660_16490), IM660_18745, IM660_02095.
UDP-N-acetyl-alpha-D-glucosamine <=> UDP-N-acetyl-D-mannosamine (R00420, EC 5.1.3.14). Catalysed by UDP-N-acetylglucosamine 2-epimerase (non-hydrolysing): wecB (IM660_13980), wecB (IM660_14080).
N-Acetyl-D-glucosamine <=> N-Acetyl-D-mannosamine (R01207, EC 5.1.3.8). Catalysed by N-acylglucosamine 2-epimerase: IM660_02210.
N-Acetyl-D-mannosamine 6-phosphate <=> N-Acetyl-D-glucosamine 6-phosphate. N-Acetyl-D-glucosamine 6-phosphate <=> N-Acetyl-D-mannosamine 6-phosphate (R02087, EC 5.1.3.9). Catalysed by N-acylglucosamine-6-phosphate 2-epimerase: IM660_19460.
N-Acetyl-D-glucosamine 6-phosphate => D-Glucosamine 6-phosphate. N-Acetyl-D-glucosamine 6-phosphate + H2O <=> D-Glucosamine 6-phosphate + Acetate (R02059, EC 3.5.1.25). Catalysed by N-acetylglucosamine-6-phosphate deacetylase: IM660_02090, IM660_13330.
N-Acetyl-D-glucosamine => N-Acetyl-D-glucosamine 6-phosphate. Protein N(pi)-phospho-L-histidine + N-Acetyl-D-glucosamine <=> Protein histidine + N-Acetyl-D-glucosamine 6-phosphate (R05199, EC 2.7.1.193). Catalysed by sugar PTS system EIIA component: IM660_06950.
Chitobiose => N-Acetyl-D-glucosamine. Chitobiose + H2O <=> 2 N-Acetyl-D-glucosamine (R00022, EC 3.2.1.52). Catalysed by beta-N-acetylhexosaminidase: IM660_15000, IM660_06910, IM660_10665; hexosaminidase: IM660_18270, IM660_04685.
N-Acetylmuramic acid 6-phosphate <=> N-Acetyl-D-glucosamine 6-phosphate. (R)-Lactate + N-Acetyl-D-glucosamine 6-phosphate <=> N-Acetylmuramic acid 6-phosphate + H2O (R08555, EC 4.2.1.126). Catalysed by N-acetylmuramic acid 6-phosphate etherase: IM660_17275, murQ (IM660_06915).
N-Acetylmuramate => N-Acetylmuramic acid 6-phosphate. N-Acetylmuramate + Protein N(pi)-phospho-L-histidine <=> N-Acetylmuramic acid 6-phosphate + Protein histidine (R08559, EC 2.7.1.192). Catalysed by sugar PTS system EIIA component: IM660_06950.
alpha-D-Glucose 6-phosphate <=> beta-D-Fructose 6-phosphate (R02740, EC 5.3.1.9). Catalysed by glucose-6-phosphate isomerase: pgi (IM660_17835).
alpha-D-Glucose 6-phosphate <=> D-Fructose 6-phosphate (R13199, EC 5.3.1.9). Catalysed by glucose-6-phosphate isomerase: pgi.
D-Glucose 1-phosphate <=> ADP-glucose. ATP + D-Glucose 1-phosphate <=> Diphosphate + ADP-glucose (R00948, EC 2.7.7.27). Catalysed by glucose-1-phosphate adenylyltransferase: glgC (IM660_08480).
1,4-beta-D-Xylan => D-Xylose. D-Xylose + 1,4-beta-D-Xylan <=> 1,4-beta-D-Xylan + H2O (R01433, EC 3.2.1.37). Catalysed by xylan 1,4-beta-xylosidase: IM660_00225.
Arabinan => L-Arabinose. Arabinan + H2O <=> Arabinan + L-Arabinose (R01762, EC 3.2.1.55). Catalysed by alpha-L-arabinofuranosidase: IM660_00790, IM660_10820, IM660_12635.
D-Fructose => D-Fructose 6-phosphate. ATP + D-Fructose <=> ADP + D-Fructose 6-phosphate (R00760, EC 2.7.1.4). Catalysed by fructokinase: IM660_14670.
D-Glucose => alpha-D-Glucose 6-phosphate. Protein N(pi)-phospho-L-histidine + D-Glucose <=> Protein histidine + alpha-D-Glucose 6-phosphate (R02738, EC 2.7.1.199). Catalysed by sugar PTS system EIIA component: IM660_06950.

Other genes on the map:
IM660_02185: Gfo/Idh/MocA family oxidoreductase [K13020; EC 1.1.1.335]
IM660_02195: Gfo/Idh/MocA family oxidoreductase [K13020; EC 1.1.1.335]
IM660_11160: Gfo/Idh/MocA family oxidoreductase [K13020; EC 1.1.1.335]
IM660_14140: N-acetyltransferase [K13018; EC 2.3.1.201]
IM660_13995: N-acetyltransferase [K13018; EC 2.3.1.201]
IM660_18655: DegT/DnrJ/EryC1/StrS family aminotransferase [K13010; EC 2.6.1.102]

Compounds on the reference map, across all species:
UDP-glucose; D-Glucose; UDP-N-acetyl-alpha-D-glucosamine; UDP-alpha-D-galactose; D-Fructose 6-phosphate; D-Fructose; GDP-mannose; D-Glucose 1-phosphate; CMP-N-acetylneuraminate; N-Acetyl-D-glucosamine; D-Mannose; UDP-glucuronate; D-Xylose; UDP-D-xylose; D-Glucuronate; UDP-N-acetyl-D-galactosamine; D-Arabinose; L-Arabinose; alpha-D-Glucose; N-Acetylneuraminate; D-Mannose 6-phosphate; GDP-L-fucose; D-Glucosamine; D-Galacturonate; D-Glucosamine 6-phosphate; N-Acetyl-D-glucosamine 6-phosphate; GDP-glucose; alpha-D-Galactose 1-phosphate; Chitin; ADP-glucose; CDP-glucose; UDP-D-galacturonate; D-Mannose 1-phosphate; N-Acetyl-D-mannosamine; alpha-D-Glucose 6-phosphate; Pectin; Chitosan; UDP-L-arabinose; GDP-D-mannuronate; alpha-D-Galactose; Ferricytochrome b5; Ferrocytochrome b5; L-Fucose; UDP-N-acetylmuramate; N-Acetyl-D-galactosamine; UDP-N-acetyl-D-mannosamine; CDP-4-dehydro-6-deoxy-D-glucose; GDP-4-dehydro-6-deoxy-D-mannose; UDP-apiose; Chitobiose; CDP-abequose; UDP-L-rhamnose; GDP-L-galactose; 1,4-beta-D-Xylan; Arabinan; N-Acetylmuramate; GDP-6-deoxy-D-talose; L-Fucose 1-phosphate; GDP-6-deoxy-D-mannose; N-Glycoloyl-neuraminate; CDP-3,6-dideoxy-D-glucose; CDP-3,6-dideoxy-D-mannose; CMP-N-glycoloylneuraminate; UDP-alpha-D-galactofuranose; beta-L-Arabinose 1-phosphate; 1-Phospho-alpha-D-galacturonate; UDP-4-dehydro-6-deoxy-D-glucose; N-Acetyl-D-mannosamine 6-phosphate; CDP-4-dehydro-3,6-dideoxy-D-glucose; N-Acetyl-alpha-D-glucosamine 1-phosphate; UDP-N-acetyl-2-amino-2-deoxy-D-glucuronate; UDP-2-acetamido-4-dehydro-2,6-dideoxyglucose; UDP-2-acetamido-4-amino-2,4,6-trideoxy-alpha-D-glucose; UDP-N-acetyl-3-(1-carboxyvinyl)-D-glucosamine; D-Glucuronate 1-phosphate; D-Glucosaminide; alpha-D-Glucosamine 1-phosphate; UDP-N-acetyl-D-mannosaminouronate; N-Acetylneuraminate 9-phosphate; D-Galactosamine 6-phosphate; UDP-6-sulfoquinovose; UDP-N-acetyl-D-galactosaminuronic acid; GDP-L-gulose; UDP-L-Ara4N; UDP-L-Ara4FN; UDP-L-Ara4O; Undecaprenyl phosphate alpha-L-Ara4FN; Undecaprenyl phosphate alpha-L-Ara4N; alpha-D-Arabinopyranose 1-phosphate; N-Acetylmuramic acid 6-phosphate; GDP-D-arabinopyranose; CDP-4-dehydro-3,6-dideoxy-D-glucose epimer; CDP-ascarylose; UDP-4-keto-rhamnose; N-Acetyl-alpha-D-galactosamine 1-phosphate; UDP-L-arabinofuranose; UDP-2,3-diacetamido-2,3-dideoxy-alpha-D-glucuronate; UDP-2,3-diacetamido-2,3-dideoxy-alpha-D-mannuronate; 1,6-Anhydro-N-acetyl-beta-muramate; UDP-2-acetamido-2,6-dideoxy-beta-L-arabino-hexos-4-ulose; UDP-4-amino-4,6-dideoxy-N-acetyl-beta-L-altrosamine; UDP-2,4-bis(acetamido)-2,4,6-trideoxy-beta-L-altropyranose; 2,4-Bis(acetamido)-2,4,6-trideoxy-beta-L-altropyranose; Pseudaminic acid; CMP-pseudaminic acid; UDP-N,N'-diacetylbacillosamine; UDP-2-acetamido-3-amino-2,3-dideoxy-alpha-D-glucuronate; UDP-2-acetamido-2-deoxy-alpha-D-ribo-hex-3-uluronate; N,N'-Diacetyllegionaminate; CMP-N,N'-diacetyllegionaminate; 2,4-Diacetamido-2,4,6-trideoxy-D-mannopyranose; GDP-4-amino-4,6-dideoxy-alpha-D-mannose; GDP-4-acetamido-4,6-dideoxy-alpha-D-mannose; 3-Deoxy-D-glycero-D-galacto-non-2-ulopyranosonate; N-Acetylmuramic acid alpha-1-phosphate; 3-Deoxy-D-glycero-D-galacto-non-2-ulopyranosonate 9-phosphate; CMP-3-deoxy-D-glycero-D-galacto-non-2-ulopyranosonate; alpha-D-Galactosamine 1-phosphate; UDP-N-acetyl-alpha-D-xylosamine

Modules complete in this genome:
UDP-Glc biosynthesis, Glc => UDP-Glc (M00549)
UDP-Gal biosynthesis, Gal => UDP-Gal (M00554)
UDP-GlcNAc biosynthesis, prokaryotes, Fru-6P => UDP-GlcNAc (M00909)
UDP-MurNAc biosynthesis, Fru-6P => UDP-MurNAc (M00995)
GDP-Man biosynthesis, Fru-6P => GDP-Man (M01000)

Related pathways:
Glycolysis / Gluconeogenesis; Pentose and glucuronate interconversions; Fructose and mannose metabolism; Galactose metabolism; Ascorbate and aldarate metabolism; Starch and sucrose metabolism; Polyketide sugar unit biosynthesis; Peptidoglycan biosynthesis
